One subsystem of EMBL GEMs Nocardia crassostreae NBRC 100342, a genome-scale metabolic model of Nocardia crassostreae NBRC 100342: 7 reactions and 6 genes.
The model file names no subsystems; reactions are grouped by the subsystem or pathway that their identifiers have in BiGG, VMH, KEGG or MetaCyc, so a group may be only a fragment of its pathway.

- 3-(4-Hydroxyphenyl)pyruvate + O2 -> CO2 + Homogentisate in the cytosol. 4 Hydroxyphenylpyruvateoxygen oxidoreductase (EC 1.13.11.27), encoded by WP_067542929.1.
- O2 + Homogentisate -> H+ + 4 Maleylacetoacetate in the cytosol. Homogentisateoxygen 1 2 oxidoreductase  decyclizing (EC 1.13.11.5), encoded by WP_067546997.1.
- 4 Maleylacetoacetate -> 4 Fumarylacetoacetate in the cytosol. Maleylacetoacetate isomerase (EC 5.2.1.2), no gene assigned.
- H2O + 4 Fumarylacetoacetate -> Acetoacetate + Fumarate + H+ in the cytosol. Fumarylacetoacetase (EC 3.7.1.2), encoded by WP_084530027.1.
- 5-Carboxymethyl-2-hydroxymuconate -> 5-Carboxy-2-oxohept-3-enedioate in the cytosol. 5 carboxymethyl 2 hydroxymuconate delta isomerase (EC 5.3.3.10), no gene assigned.
- 2-Hydroxyhepta-2-4-dienedioate <-> 2-Oxohept-3-ene-1,7-dioate in the cytosol. 2-hydroxyhepta-2,4-diene-1,7-dioate isomerase, encoded by WP_067541510.1.
- H2O + 2-Oxohept-3-ene-1,7-dioate -> 2,4-Dihydroxyhept-2-enedioate in the cytosol. 2-oxo-hept-3-ene-1,7-dioate hydratase (EC 4.2.1.-), encoded by WP_067531394.1 or WP_067545183.1.

Genes: WP_067542929.1, WP_084530027.1, WP_067546997.1, WP_067541510.1, WP_067531394.1, WP_067545183.1

Subsystem: Tyrosine metabolism